Organism: Serratia odorifera DSM 4582. Proteins placed by automatic annotation (unreviewed entries).

Sub-pathway: L-ornithine from N(2)-acetyl-L-ornithine (linear)
Step 1 of 1: acetylornithine deacetylase (EC 3.5.1.16). Genes: argE (HMPREF0758_1156, D4DZ06)
  N(2)-acetyl-L-ornithine + H2O = L-ornithine + acetate [RHEA:15941]

Sub-pathway: N(2)-acetyl-L-ornithine from L-glutamate
Step 1 of 4: amino-acid N-acetyltransferase (EC 2.3.1.1). Genes: argA (HMPREF0758_2307, D4E2A7)
  L-glutamate + acetyl-CoA = N-acetyl-L-glutamate + CoA + H(+) [RHEA:24292]
Step 2 of 4: acetylglutamate kinase (EC 2.7.2.8). Genes: argB (HMPREF0758_1154, D4DZ04)
  N-acetyl-L-glutamate + ATP = N-acetyl-L-glutamyl 5-phosphate + ADP [RHEA:14629]
Step 3 of 4: N-acetyl-gamma-glutamyl-phosphate reductase (EC 1.2.1.38). Genes: argC (HMPREF0758_1155, D4DZ05)
  N-acetyl-L-glutamate 5-semialdehyde + phosphate + NADP(+) = N-acetyl-L-glutamyl 5-phosphate + NADPH + H(+) [RHEA:21588]
Step 4 of 4: acetylornithine transaminase (EC 2.6.1.11); succinyldiaminopimelate transaminase (EC 2.6.1.17). Genes: argD (HMPREF0758_0999, D4DYJ9), astC (HMPREF0758_3291, D4E541)
  N(2)-acetyl-L-ornithine + 2-oxoglutarate = N-acetyl-L-glutamate 5-semialdehyde + L-glutamate [RHEA:18049]
  N-succinyl-(2S,6S)-2,6-diaminopimelate + 2-oxoglutarate = (S)-2-succinylamino-6-oxoheptanedioate + L-glutamate [RHEA:11960]

Sub-pathway: carbamoyl phosphate from bicarbonate
Step 1 of 1: carbamoyl-phosphate synthase (glutamine-hydrolyzing) (EC 6.3.5.5). Genes: carA (HMPREF0758_0566, D4DXB6)
  hydrogencarbonate + L-glutamine + 2 ATP + H2O = carbamoyl phosphate + L-glutamate + 2 ADP + phosphate + 2 H(+) [RHEA:18633]
  L-glutamine + H2O = L-glutamate + NH4(+) [RHEA:15889]
Step 1 of 1: carbamoyl-phosphate synthase (glutamine-hydrolyzing) (EC 6.3.5.5); carbamoyl-phosphate synthase (ammonia) (EC 6.3.4.16). Genes: carB (HMPREF0758_0565, D4DXB5)
  hydrogencarbonate + L-glutamine + 2 ATP + H2O = carbamoyl phosphate + L-glutamate + 2 ADP + phosphate + 2 H(+) [RHEA:18633]
  hydrogencarbonate + NH4(+) + 2 ATP = carbamoyl phosphate + 2 ADP + phosphate + 2 H(+) [RHEA:18029]

Sub-pathway: L-arginine from L-ornithine and carbamoyl phosphate
Step 2 of 3: argininosuccinate synthase (EC 6.3.4.5). Genes: argG (HMPREF0758_1153, D4DZ03)
  L-citrulline + L-aspartate + ATP = 2-(N(omega)-L-arginino)succinate + AMP + diphosphate + H(+) [RHEA:10932]
Step 3 of 3: argininosuccinate lyase (EC 4.3.2.1). Genes: argH (HMPREF0758_1152, D4DZ02)
  2-(N(omega)-L-arginino)succinate = fumarate + L-arginine [RHEA:24020]

Not placed at a step:
Other members. Genes: argR (HMPREF0758_0826, D4DY43)

Pathway: L-arginine biosynthesis (amino-acid biosynthesis) in Serratia odorifera DSM 4582.
